Lanosterol biosynthesis in Potamotrygon motoro

Class: Terpene metabolism. Proteins placed by automatic annotation (unreviewed entries).

Sub-pathway: lanosterol from farnesyl diphosphate
Step 2 of 3: squalene monooxygenase (EC 1.14.14.17). Genes: SQLE (A0A5J6SD72)
  squalene + reduced [NADPH--hemoprotein reductase] + O2 = (S)-2,3-epoxysqualene + oxidized [NADPH--hemoprotein reductase] + H2O + H(+) [RHEA:25282]
